Organism: Micromonas commoda. Proteins placed by automatic annotation (unreviewed entries).

Sub-pathway: L-valine from pyruvate
Step 1 of 4: acetolactate synthase (EC 2.2.1.6). Genes: MICPUN_88562 (C1EI66)
  2 pyruvate + H(+) = (2S)-2-acetolactate + CO2 [RHEA:25249]
Step 3 of 4: dihydroxy-acid dehydratase (EC 4.2.1.9). Genes: MICPUN_90156 (C1DZG4)
  (2R,3R)-2,3-dihydroxy-3-methylpentanoate = (S)-3-methyl-2-oxopentanoate + H2O [RHEA:27694]
  (2R)-2,3-dihydroxy-3-methylbutanoate = 3-methyl-2-oxobutanoate + H2O [RHEA:24809]

Not placed at a step:
Other members. Genes: MICPUN_57653 (C1E3E5), MICPUN_109233 (C1FJR3)

Pathway: L-valine biosynthesis (amino-acid biosynthesis) in Micromonas commoda.
